Pathway: Alanine, aspartate and glutamate metabolism - Streptomyces prasinus
KEGG pathway spra00250
Organism: Streptomyces prasinus (Prokaryotes > Bacteria > Actinomycetota > Streptomyces)
Projected from a reference pathway through KEGG orthologs, so not all of it need apply to this organism.
Class: Metabolism > Amino acid metabolism

GABA (gamma-Aminobutyrate) shunt (module M00027, complete in this genome)
1. L-Glutamate => 4-Aminobutanoate. L-Glutamate <=> 4-Aminobutanoate + CO2 (R00261, EC 4.1.1.15). Catalysed by glutamate decarboxylase: CP972_19990.
2. 4-Aminobutanoate <=> Succinate semialdehyde. 4-Aminobutanoate + 2-Oxoglutarate <=> Succinate semialdehyde + L-Glutamate (R01648, EC 2.6.1.19). Catalysed by 4-aminobutyrate aminotransferase: CP972_29410; 4-aminobutyrate aminotransferase / (S)-3-amino-2-methylpropionate transaminase / 5-aminovalerate transaminase: gabT (CP972_25650).
3. Succinate semialdehyde => Succinate. Succinate semialdehyde + NAD+ + H2O <=> Succinate + NADH + H+ (R00713, EC 1.2.1.16). Catalysed by succinate-semialdehyde dehydrogenase / glutarate-semialdehyde dehydrogenase: CP972_20465, CP972_21800, CP972_05320. Alternatively: Succinate semialdehyde + NADP+ + H2O <=> Succinate + NADPH + H+ (R00714, EC 1.2.1.16, 1.2.1.79). Catalysed by succinate-semialdehyde dehydrogenase / glutarate-semialdehyde dehydrogenase: CP972_20465, CP972_21800, CP972_05320.

Further reactions
- L-Glutamate <=> Ammonia + 2-Oxoglutarate. L-Glutamate + NAD+ + H2O <=> 2-Oxoglutarate + Ammonia + NADH + H+ (R00243, EC 1.4.1.2). Catalysed by glutamate dehydrogenase: CP972_14325.
- L-Glutamate <=> Ammonia + 2-Oxoglutarate. L-Glutamate + NADP+ + H2O <=> 2-Oxoglutarate + Ammonia + NADPH + H+ (R00248, EC 1.4.1.13, 1.4.1.4). Catalysed by glutamate dehydrogenase (NADP+): CP972_21310; glutamate synthase (NADPH) large chain: CP972_09270; glutamate synthase (NADPH) small chain: CP972_09005, CP972_09265.
- L-Glutamine + 2-Oxoglutarate => L-Glutamate. 2 L-Glutamate + NADP+ <=> L-Glutamine + 2-Oxoglutarate + NADPH + H+ (R00114, EC 1.4.1.13). Catalysed by glutamate synthase (NADPH) large chain: CP972_09270; glutamate synthase (NADPH) small chain: CP972_09005, CP972_09265.
- L-Glutamate => L-Glutamine. ATP + L-Glutamate + Ammonia <=> ADP + Orthophosphate + L-Glutamine (R00253, EC 6.3.1.2). Catalysed by glutamine synthetase: CP972_07180, glnA (CP972_10100), CP972_10135, CP972_10295.
- L-Glutamine => Ammonia + L-Glutamate. L-Glutamine + H2O <=> L-Glutamate + Ammonia (R00256, EC 3.5.1.2, 6.3.5.5). Catalysed by carbamoyl-phosphate synthase large subunit: CP972_06395; carbamoyl-phosphate synthase small subunit: CP972_06400; phosphoribosylformylglycinamidine synthase subunit PurQ / glutaminase: purQ (CP972_17355).
- L-Glutamine => Carbamoyl phosphate. 2 ATP + L-Glutamine + HCO3- + H2O <=> 2 ADP + Orthophosphate + L-Glutamate + Carbamoyl phosphate (R00575, EC 6.3.5.5). Catalysed by carbamoyl-phosphate synthase large subunit: CP972_06395; carbamoyl-phosphate synthase small subunit: CP972_06400.
- L-Glutamine => D-Glucosamine 6-phosphate. L-Glutamine + D-Fructose 6-phosphate <=> L-Glutamate + D-Glucosamine 6-phosphate (R00768, EC 2.6.1.16). Catalysed by glutamine---fructose-6-phosphate transaminase (isomerizing): glmS (CP972_13300), glmS (CP972_21555).
- L-Glutamine => 5-Phosphoribosylamine. 5-Phosphoribosylamine + Diphosphate + L-Glutamate <=> L-Glutamine + 5-Phospho-alpha-D-ribose 1-diphosphate + H2O (R01072, EC 2.4.2.14). Catalysed by amidophosphoribosyltransferase: CP972_17325.
- (S)-1-Pyrroline-5-carboxylate <=> L-Glutamate. (S)-1-Pyrroline-5-carboxylate + NAD+ + 2 H2O <=> L-Glutamate + NADH + H+ (R00707, EC 1.2.1.88). Catalysed by 1-pyrroline-5-carboxylate dehydrogenase: pruA (CP972_25080).
- (S)-1-Pyrroline-5-carboxylate <=> L-Glutamate. (S)-1-Pyrroline-5-carboxylate + NADP+ + 2 H2O <=> L-Glutamate + NADPH + H+ (R00708, EC 1.2.1.88). Catalysed by 1-pyrroline-5-carboxylate dehydrogenase: pruA.
- L-Alanine <=> Pyruvate. L-Alanine + 2-Oxoglutarate <=> Pyruvate + L-Glutamate (R00258, EC 2.6.1.2). Catalysed by alanine-synthesizing transaminase: CP972_22655, CP972_28805.
- Pyruvate => L-Alanine. L-Alanine + NAD+ + H2O <=> Pyruvate + Ammonia + NADH + H+ (R00396, EC 1.4.1.1). Catalysed by alanine dehydrogenase: ald (CP972_07890).
- L-Aspartate <=> Oxaloacetate. L-Aspartate + 2-Oxoglutarate <=> Oxaloacetate + L-Glutamate (R00355, EC 2.6.1.1). Catalysed by aspartate aminotransferase: CP972_21225.
- L-Aspartate => Oxaloacetate. L-Aspartate + H2O + Oxygen <=> Oxaloacetate + Ammonia + Hydrogen peroxide (R00357, EC 1.4.3.16). Catalysed by L-aspartate oxidase: CP972_20140.
- L-Aspartate <=> L-Asparagine. ATP + L-Aspartate + L-Glutamine + H2O <=> AMP + Diphosphate + L-Asparagine + L-Glutamate (R00578, EC 6.3.5.4). Catalysed by asparagine synthase (glutamine-hydrolysing): asnB (CP972_01460), CP972_02260.
- L-Aspartate => N6-(1,2-Dicarboxyethyl)-AMP. GTP + IMP + L-Aspartate <=> GDP + Orthophosphate + N6-(1,2-Dicarboxyethyl)-AMP (R01135, EC 6.3.4.4). Catalysed by adenylosuccinate synthase: CP972_19380.
- N6-(1,2-Dicarboxyethyl)-AMP => Fumarate. N6-(1,2-Dicarboxyethyl)-AMP <=> Fumarate + AMP (R01083, EC 4.3.2.2). Catalysed by adenylosuccinate lyase: CP972_05535.
- L-Aspartate => N-Carbamoyl-L-aspartate. Carbamoyl phosphate + L-Aspartate <=> Orthophosphate + N-Carbamoyl-L-aspartate (R01397, EC 2.1.3.2). Catalysed by aspartate carbamoyltransferase catalytic subunit: CP972_06415.
- L-Aspartate => N-(L-Arginino)succinate. ATP + L-Citrulline + L-Aspartate <=> AMP + Diphosphate + N-(L-Arginino)succinate (R01954, EC 6.3.4.5). Catalysed by argininosuccinate synthase: CP972_06915.
- N-(L-Arginino)succinate => Fumarate. N-(L-Arginino)succinate <=> Fumarate + L-Arginine (R01086, EC 4.3.2.1). Catalysed by argininosuccinate lyase: argH (CP972_06910).

Modules complete in this genome
- GABA (gamma-Aminobutyrate) shunt (M00027)
